A KEGG organism pathway
Organism: Paludibacterium flexuosum (Prokaryotes > Bacteria > Betaproteobacteria > Paludibacterium)
Genes are placed on KEGG's reference pathway by orthology. The organism may not use every step.
Only part of this genome's gene assignments is listed here.

[Reactions]
dTDP-glucose => dTDP-4-oxo-6-deoxy-D-glucose. dTDP-glucose <=> dTDP-4-oxo-6-deoxy-D-glucose + H2O (R06513, EC 4.2.1.46). Catalysed by dTDP-glucose 4,6-dehydratase: rfbB (THUN1379_27720).

Name of this pathway: Biosynthesis of vancomycin group antibiotics - Paludibacterium flexuosum
KEGG pathway pflx01055
Class: Metabolism > Metabolism of terpenoids and polyketides
